A KEGG organism pathway
Organism: Empidonax traillii (willow flycatcher) (Eukaryotes > Animals > Birds > Passeriformes)
Derived from the reference map by orthology, which does not show that the pathway is active here.

[Reaction sequence 1]
Step 1: Palmitoyl-CoA => 3-Dehydrosphinganine. Palmitoyl-CoA + L-Serine <=> 3-Dehydrosphinganine + CoA + CO2 (R01281, EC 2.3.1.50). Catalysed by serine palmitoyltransferase: SPTLC3 (114057373), SPTLC2 (114057420), SPTLC1 (114062222).
Step 2: 3-Dehydrosphinganine => Sphinganine. Sphinganine + NADP+ <=> 3-Dehydrosphinganine + NADPH + H+ (R02978, EC 1.1.1.102). Catalysed by 3-dehydrosphinganine reductase: KDSR (114065311).
Step 3: Sphinganine => Dihydroceramide. Acyl-CoA + Sphinganine <=> CoA + Dihydroceramide (R06517, EC 2.3.1.291, 2.3.1.297, 2.3.1.298, 2.3.1.299). Catalysed by sphingoid base N-stearoyltransferase: CERS1 (114071345); sphingoid base N-palmitoyltransferase: CERS5 (114069957), CERS6 (114073750); very-long-chain ceramide synthase / ultra-long-chain ceramide synthase: CERS3 (114068286).
Step 4: Dihydroceramide => N-Acylsphingosine. Dihydroceramide + 2 Ferrocytochrome b5 + Oxygen + 2 H+ <=> N-Acylsphingosine + 2 Ferricytochrome b5 + 2 H2O (R06519, EC 1.14.19.17). Catalysed by sphingolipid 4-desaturase/C4-monooxygenase: DEGS2 (114064453), DEGS1 (114073706).
Step 5: N-Acylsphingosine => Sphingosine. N-Acylsphingosine + H2O <=> Fatty acid + Sphingosine (R01494, EC 3.5.1.23). Catalysed by alkaline ceramidase: ACER2 (114056555), ACER1 (114070813); acid ceramidase: ASAH1 (114064485); neutral ceramidase: 114071322.

[Reaction sequence 2]
Step 1: N-Acylsphingosine => Glucosylceramide. UDP-glucose + N-Acylsphingosine <=> UDP + Glucosylceramide (R01497, EC 2.4.1.80). Catalysed by ceramide glucosyltransferase: UGCG (114071338).
Step 2: Glucosylceramide => Lactosylceramide. Glucosylceramide + UDP-alpha-D-galactose <=> Lactosylceramide + UDP (R03354, EC 2.4.1.274). Catalysed by beta-1,4-galactosyltransferase 6: B4GALT6 (114057195); beta-1,4-galactosyltransferase 5: B4GALT5 (114067284).

[Reaction sequence 3]
Step 1: Sphingosine => Sphingosine 1-phosphate. Sphingosine + ATP <=> Sphingosine 1-phosphate + ADP (R01926, EC 2.7.1.91). Catalysed by sphingosine kinase: SPHK1 (114058567).
Step 2: Sphingosine 1-phosphate => Ethanolamine phosphate. Sphingosine 1-phosphate <=> Ethanolamine phosphate + Hexadecenal (R06516, EC 4.1.2.27). Catalysed by sphinganine-1-phosphate aldolase: SGPL1 (114062204).

[Reaction sequence 4]
Step 1: N-Acylsphingosine => Galactosylceramide. UDP-alpha-D-galactose + N-Acylsphingosine <=> UDP + Galactosylceramide (R01500, EC 2.4.1.47). Catalysed by ceramide galactosyltransferase: 114054721, UGT8 (114068337).
Step 2: Galactosylceramide => Sulfatide. 3'-Phosphoadenylyl sulfate + Galactosylceramide <=> Adenosine 3',5'-bisphosphate + Sulfatide (R04017, EC 2.8.2.11). Catalysed by galactosylceramide sulfotransferase: GAL3ST1 (114068028).
Step 3: New starting compound: 1-Alkyl-2-acylglycerol => Galactosyl-1-alkyl-2-acylglycerol. 1-Alkyl-2-acylglycerol + UDP-alpha-D-galactose <=> Galactosyl-1-alkyl-2-acylglycerol + UDP (R10804, EC 2.4.1.47). Catalysed by ceramide galactosyltransferase: 114054721, UGT8.
Step 4: Galactosyl-1-alkyl-2-acylglycerol => Seminolipid. 3'-Phosphoadenylyl sulfate + Galactosyl-1-alkyl-2-acylglycerol <=> Adenosine 3',5'-bisphosphate + Seminolipid (R10805, EC 2.8.2.11). Catalysed by galactosylceramide sulfotransferase: GAL3ST1.

[Further reactions]
- Dihydroceramide => Sphinganine. Dihydroceramide + H2O <=> Fatty acid + Sphinganine (R06518, EC 3.5.1.23). Catalysed by dihydroceramidase: ACER3 (114068653); acid ceramidase: ASAH1; neutral ceramidase: 114071322.
- Sphinganine => Sphinganine 1-phosphate. ATP + Sphinganine <=> ADP + Sphinganine 1-phosphate (R02976, EC 2.7.1.91). Catalysed by sphingosine kinase: SPHK1.
- Sphinganine 1-phosphate => Ethanolamine phosphate. Sphinganine 1-phosphate <=> Ethanolamine phosphate + Hexadecanal (R02464, EC 4.1.2.27). Catalysed by sphinganine-1-phosphate aldolase: SGPL1.
- Sphinganine 1-phosphate => Sphinganine. Sphinganine 1-phosphate + H2O <=> Sphinganine + Orthophosphate (R06520, EC 3.1.3.4). Catalysed by phospholipid phosphatase: PLPP3 (114055191), PLPP1 (114065910), PLPP2 (114066415); sphingosine-1-phosphate phosphatase 1: SGPP1 (114063206); sphingosine-1-phosphate phosphotase 2: SGPP2 (114067632).
- Phytoceramide => Phytosphingosine. Phytoceramide + H2O <=> Fatty acid + Phytosphingosine (R06528, EC 3.5.1.23). Catalysed by acid ceramidase: ASAH1; neutral ceramidase: 114071322.
- N-Acylsphingosine => Ceramide 1-phosphate. ATP + N-Acylsphingosine <=> ADP + Ceramide 1-phosphate (R01495, EC 2.7.1.138). Catalysed by ceramide kinase: CERK (114061556).
- Ceramide 1-phosphate => N-Acylsphingosine. Ceramide 1-phosphate + H2O <=> N-Acylsphingosine + Orthophosphate (R06522, EC 3.1.3.4). Catalysed by phospholipid phosphatase: PLPP3, PLPP1, PLPP2; sphingosine-1-phosphate phosphatase 1: SGPP1; sphingosine-1-phosphate phosphotase 2: SGPP2.
- Galactosylceramide => N-Acylsphingosine. Galactosylceramide + H2O <=> D-Galactose + N-Acylsphingosine (R03617, EC 3.2.1.46). Catalysed by galactosylceramidase: GALC (114069327).
- Sphingomyelin => N-Acylsphingosine. Sphingomyelin + H2O <=> N-Acylsphingosine + Choline phosphate (R02541, EC 3.1.4.12). Catalysed by sphingomyelin phosphodiesterase 2: SMPD2 (114065762); sphingomyelin phosphodiesterase 3: SMPD3 (114069472); sphingomyelin phosphodiesterase 4: SMPD4 (114061518); ectonucleotide pyrophosphatase/phosphodiesterase family member 7: ENPP7 (114060349).
- N-Acylsphingosine <=> Sphingomyelin. N-Acylsphingosine + Phosphatidylcholine <=> Sphingomyelin + 1,2-Diacyl-sn-glycerol (R08969, EC 2.7.8.27). Catalysed by sphingomyelin synthase / ceramide phosphoethanolamine synthase / phosphatidylethanolamine phospholipase C: SGMS2 (114057904), SGMS1 (114072037).
- N-Acylsphingosine => Ceramide phosphoethanolamine. Phosphatidylethanolamine + N-Acylsphingosine <=> Ceramide phosphoethanolamine + 1,2-Diacyl-sn-glycerol (R13541, EC 2.7.8.48). Catalysed by sphingomyelin synthase / ceramide phosphoethanolamine synthase / phosphatidylethanolamine phospholipase C: SGMS2, SGMS1; ceramide phosphoethanolamine synthase / phosphatidylethanolamine phospholipase C: SAMD8 (114063674).
- Digalactosylceramide => Galactosylceramide. Digalactosylceramide + H2O <=> Galactosylceramide + D-Galactose (R04019, EC 3.2.1.22). Catalysed by alpha-galactosidase: GLA (114066196).
- Sulfatide => Galactosylceramide. Sulfatide + H2O <=> Galactosylceramide + Sulfate (R04856, EC 3.1.6.8). Catalysed by arylsulfatase A: ARSA (114073147).
- Digalactosylceramide => Digalactosylceramide sulfate. 3'-Phosphoadenylyl sulfate + Digalactosylceramide <=> Adenosine 3',5'-bisphosphate + Digalactosylceramide sulfate (R05105, EC 2.8.2.11). Catalysed by galactosylceramide sulfotransferase: GAL3ST1.
- Sphingosine => N-Acylsphingosine. Acyl-CoA + Sphingosine <=> CoA + N-Acylsphingosine (R01496, EC 2.3.1.291, 2.3.1.297, 2.3.1.298, 2.3.1.299). Catalysed by sphingoid base N-stearoyltransferase: CERS1; sphingoid base N-palmitoyltransferase: CERS5, CERS6; very-long-chain ceramide synthase / ultra-long-chain ceramide synthase: CERS3.
- Sphingosine => Psychosine. UDP-alpha-D-galactose + Sphingosine <=> UDP + Psychosine (R01928, EC 2.4.1.47). Catalysed by ceramide galactosyltransferase: 114054721, UGT8.
- Psychosine => Sphingosine. Psychosine + H2O <=> D-Galactose + Sphingosine (R13179, EC 3.2.1.46). Catalysed by galactosylceramidase: GALC.
- Glucosylceramide => N-Acylsphingosine. Glucosylceramide + H2O <=> D-Glucose + N-Acylsphingosine (R01498, EC 3.2.1.45). Catalysed by glucosylceramidase: 114069571; non-lysosomal glucosylceramidase: GBA2 (114069734).
- Lactosylceramide => Glucosylceramide. Lactosylceramide + H2O <=> Glucosylceramide + D-Galactose (R03355, EC 3.2.1.23). Catalysed by beta-galactosidase: GLB1 (114064206).
- Lactosylceramide => Lactosylceramide sulfate. 3'-Phosphoadenylyl sulfate + Lactosylceramide <=> Adenosine 3',5'-bisphosphate + Lactosylceramide sulfate (R12960, EC 2.8.2.11). Catalysed by galactosylceramide sulfotransferase: GAL3ST1.
- Lactosylceramide sulfate => Lactosylceramide. Lactosylceramide sulfate + H2O <=> Lactosylceramide + Sulfate (R12961, EC 3.1.6.8). Catalysed by arylsulfatase A: ARSA.
- Gangliotriaosylceramide-II3 sulfate => Lactosylceramide sulfate. Gangliotriaosylceramide-II3 sulfate + H2O <=> Lactosylceramide sulfate + N-Acetyl-D-galactosamine (R12963, EC 3.2.1.52). Catalysed by hexosaminidase: HEXB (114057217), HEXA (114059976).
- Sphingosine 1-phosphate => Sphingosine. Sphingosine 1-phosphate + H2O <=> Sphingosine + Orthophosphate (R06521, EC 3.1.3.4). Catalysed by phospholipid phosphatase: PLPP3, PLPP1, PLPP2; sphingosine-1-phosphate phosphatase 1: SGPP1; sphingosine-1-phosphate phosphotase 2: SGPP2.
- GM4 => Galactosylceramide. Galactosylceramide + N-Acetylneuraminate <=> GM4 + H2O (R04018, EC 3.2.1.18). Catalysed by sialidase-2/3/4: NEU2 (114054835), 114067498, NEU4 (114069387), NEU3 (114069802).
- Globoside => alpha-D-Galactosyl-(1->4)-beta-D-galactosyl-(1->4)-beta-D-glucosyl-(1<->1)-ceramide. alpha-D-Galactosyl-(1->4)-beta-D-galactosyl-(1->4)-beta-D-glucosyl-(1<->1)-ceramide + N-Acetyl-D-galactosamine <=> Globoside + H2O (R04184, EC 3.2.1.52). Catalysed by hexosaminidase: HEXB, HEXA.
- alpha-D-Galactosyl-(1->4)-beta-D-galactosyl-(1->4)-beta-D-glucosyl-(1<->1)-ceramide => Lactosylceramide. alpha-D-Galactosyl-(1->4)-beta-D-galactosyl-(1->4)-beta-D-glucosyl-(1<->1)-ceramide + H2O <=> D-Galactose + Lactosylceramide (R03618, EC 3.2.1.22). Catalysed by alpha-galactosidase: GLA.
- D-Galactosyl-N-acetyl-D-galactosaminyl-(N-acetylneuraminyl)-D-galactosyl-D-glucosylceramide => N-Acetyl-D-galactosaminyl-(N-acetylneuraminyl)-D-galactosyl-D-glucosylceramide. D-Galactosyl-N-acetyl-D-galactosaminyl-(N-acetylneuraminyl)-D-galactosyl-D-glucosylceramide + H2O <=> N-Acetyl-D-galactosaminyl-(N-acetylneuraminyl)-D-galactosyl-D-glucosylceramide + D-Galactose (R04633, EC 3.2.1.23). Catalysed by beta-galactosidase: GLB1.
- N-Acetyl-D-galactosaminyl-(N-acetylneuraminyl)-D-galactosyl-D-glucosylceramide => GM3. N-Acetyl-D-galactosaminyl-(N-acetylneuraminyl)-D-galactosyl-D-glucosylceramide + H2O <=> GM3 + N-Acetyl-D-galactosamine (R04586, EC 3.2.1.52). Catalysed by hexosaminidase: HEXB, HEXA.
- GM3 => Lactosylceramide. Lactosylceramide + N-Acetylneuraminate <=> GM3 + H2O (R03491, EC 3.2.1.18). Catalysed by sialidase-2/3/4: NEU2, 114067498, NEU4, NEU3.
- GA1 => GA2. GA1 + H2O <=> GA2 + D-Galactose (R05112, EC 3.2.1.23). Catalysed by beta-galactosidase: GLB1.
- GA2 => Lactosylceramide. GA2 + H2O <=> Lactosylceramide + N-Acetyl-D-galactosamine (R03492, EC 3.2.1.52). Catalysed by hexosaminidase: HEXB, HEXA.
- D-Glucosylsphingosine => Sphingosine. D-Glucosylsphingosine + H2O <=> D-Glucose + Sphingosine (R13178, EC 3.2.1.45). Catalysed by glucosylceramidase: 114069571; non-lysosomal glucosylceramidase: GBA2.

[Other genes on the map]
- PSAP (114062195): saposin [K12382]
- 114062197: saposin [K12382]
- GM2A (114065606): ganglioside GM2 activator [K12383]

Name of this pathway: Sphingolipid metabolism - Empidonax traillii (willow flycatcher)
KEGG pathway etl00600
Class: Metabolism > Lipid metabolism

[Modules complete in this genome]
- Lactosylceramide biosynthesis (M00066)
- Sphingosine biosynthesis (M00099)
- Sphingosine degradation (M00100)
- Sulfoglycolipids biosynthesis, ceramide/1-alkyl-2-acylglycerol => sulfatide/seminolipid (M00067)
- Ceramide biosynthesis (M00094)
